Exchange and demand reactions in Aquamicrobium defluvii W13Z1
Subsystem of EMBL GEMs Aquamicrobium defluvii W13Z1, a genome-scale metabolic model of Aquamicrobium defluvii W13Z1. It holds 140 reactions.

Boundary reactions, extracellular space, both ways: D-Glucose; H2O; 2-Dehydro-D-gluconate; H+; 2-Phosphoglycolate; L-Leucine; 3-Methylbutanoic acid; 4-Hydroxybenzaldehyde; 4-Hydroxybenzoate; L-Alanine; Chloride; Acetaldehyde; Acetate; Choline; N-Acetyl-D-mannosamine; Phosphate; Ammonium; Adenine; Agmatine; 2-Oxoglutarate; D-Alanyl-D-alanine; D-Alanine; L-Glutamine; Glycine; L-Threonine; L-Arginine; Allantoin; Cys-Gly; N-Acetyl-D-glucosamine(anhydrous)N-Acetylmuramic acid; D Arabinose; Fe3+; L-Lysine; Ornithine; L-Aspartate; Arsenite; Arsenate; Potassium; L-Proline; Cellobiose; Methanol; R R 2 3 Butanediol; Butanesulfonate; Butyrate (n-C4:0); Benzyl alcohol; Benzoate; Calcium; Choline sulfate; Citrate; Magnesium; Mn2+; Co2+; Zinc; Succinate; Formate; Oxalate; CO2; Coniferol; Cu2+; Cu+; O2; L-Glutamate; Diacetyl; Decanoate (n-C10:0); 2-Dehydro-3-deoxy-D-gluconate; D-Lactate; Deoxyribose; 1-deoxy-D-xylulose; D-Galacturonate; Ethanolamine; Ethanesulfonate; Ethanol; H2; Fe2+; Enterochelin; Fe-enterobactin; Folate; D-Fructose; Sn-Glycero-3-phosphocholine; Sn-Glycero-3-phospho-1-inositol; Glycerophosphoserine; D-Galactose; Beta D-Galactose; D-Galactarate; D-Glucuronate; Glycerol 3-phosphate; Glycine betaine; Glycerol 2-phosphate; Glycerol; Guanine; Hydrogen sulfide; L-Histidine; 4-Hydroxyphenylacetate; Hypoxanthine; Taurine; Isobutyrate; L-Isoleucine; Myo-Inositol; Isethionic acid; KDO(2)-lipid IV(A); Maltoheptaose; Two linked disacharide pentapeptide murein units (uncrosslinked, middle of chain); Two disacharide linked murein units, pentapeptide crosslinked tetrapeptide (A2pm->D-ala) (middle of chain); Three disacharide linked murein units (pentapeptide crosslinked tetrapeptide (A2pm->D-ala) tetrapeptide corsslinked tetrapeptide (A2pm->D-ala)) (middle of chain); Two disacharide linked murein units, tetrapeptide corsslinked tetrapeptide (A2pm->D-ala) (middle of chain); Three disacharide linked murein units (tetrapeptide crosslinked tetrapeptide (A2pm->D-ala) & tetrapeptide corsslinked tetrapeptide (A2pm->D-ala)) (middle of chain); Two linked disacharide pentapeptide and tetrapeptide murein units (uncrosslinked, middle of chain); Two linked disacharide tetrapeptide murein units (uncrosslinked, middle of chain); Two linked disacharide tetrapeptide and tripeptide murein units (uncrosslinked, middle of chain); Two linked disacharide pentapeptide and tripeptide murein units (uncrosslinked, middle of chain); L-Methionine; Molybdate; Methanesulfonate; Nitrite; Nitrate; Octanoate (n-C8:0); Propionate (n-C3:0); L-Prolinylglycine; Putrescine; Pyruvate; Sulfate; L-Valine; Ribitol; Spermidine; D-Ribose; Sulfite; Sulfur; Thiamin; Toluene; Trehalose; Thiosulfate; Uracil; Vanillin; Xanthine; D-Xylose.
Boundary reactions, cytosol, leaves the system: 2-Octaprenyl-6-hydroxyphenol; 5'-deoxyribose; Bis-molybdopterin guanine dinucleotide; Heme O; Lipoate (protein bound); Siroheme.